L-homocysteine biosynthesis in Thermococcus nautili

Class: Amino-acid biosynthesis. Proteins placed by automatic annotation (unreviewed entries).

Sub-pathway: L-homocysteine from S-adenosyl-L-homocysteine
Step 1 of 1: adenosylhomocysteinase (EC 3.13.2.1). Genes: ahcY (BD01_1595, W8PMA3)
  S-adenosyl-L-homocysteine + H2O = L-homocysteine + adenosine [RHEA:21708]
